A KEGG organism pathway
Organism: Methanobacterium paludis (Prokaryotes > Archaea > Methanobacteriota > Methanobacterium)
Derived from the reference map by orthology, which does not show that the pathway is active here.

[Reaction sequence 1]
Step 1: D-Fructose 6-phosphate => D-Glucosamine 6-phosphate. L-Glutamine + D-Fructose 6-phosphate <=> L-Glutamate + D-Glucosamine 6-phosphate (R00768, EC 2.6.1.16). Catalysed by glutamine---fructose-6-phosphate transaminase (isomerizing): MSWAN_0498, MSWAN_0659.
Step 2: D-Glucosamine 6-phosphate <=> alpha-D-Glucosamine 1-phosphate. alpha-D-Glucosamine 1-phosphate <=> D-Glucosamine 6-phosphate (R02060, EC 5.4.2.10). Catalysed by phosphoglucosamine mutase: MSWAN_0359.
Step 3: alpha-D-Glucosamine 1-phosphate => N-Acetyl-alpha-D-glucosamine 1-phosphate. Acetyl-CoA + alpha-D-Glucosamine 1-phosphate <=> CoA + N-Acetyl-alpha-D-glucosamine 1-phosphate (R05332, EC 2.3.1.157). Catalysed by UDP-N-acetylglucosamine diphosphorylase / glucose-1-phosphate thymidylyltransferase / UDP-N-acetylgalactosamine diphosphorylase / glucosamine-1-phosphate N-acetyltransferase / galactosamine-1-phosphate N-acetyltransferase: MSWAN_0358.
Step 4: N-Acetyl-alpha-D-glucosamine 1-phosphate => UDP-N-acetyl-alpha-D-glucosamine. UTP + N-Acetyl-alpha-D-glucosamine 1-phosphate <=> Diphosphate + UDP-N-acetyl-alpha-D-glucosamine (R00416, EC 2.7.7.23). Catalysed by UDP-N-acetylglucosamine diphosphorylase / glucose-1-phosphate thymidylyltransferase / UDP-N-acetylgalactosamine diphosphorylase / glucosamine-1-phosphate N-acetyltransferase / galactosamine-1-phosphate N-acetyltransferase: MSWAN_0358.

[Reaction sequence 2 (genes listed for only part of it)]
Step 1: D-Fructose 6-phosphate => D-Glucosamine 6-phosphate. Reaction R00768 (MSWAN_0498, MSWAN_0659), as in step 1 of reaction sequence 1.
Step 2: D-Glucosamine 6-phosphate <=> D-Galactosamine 6-phosphate. Reaction R12220. No gene is listed for this step.
Step 3: D-Galactosamine 6-phosphate <=> alpha-D-Galactosamine 1-phosphate. Reaction R12221. No gene is listed for this step.
Step 4: alpha-D-Galactosamine 1-phosphate => N-Acetyl-alpha-D-galactosamine 1-phosphate. Acetyl-CoA + alpha-D-Galactosamine 1-phosphate <=> CoA + N-Acetyl-alpha-D-galactosamine 1-phosphate (R12242, EC 2.3.1.276). Catalysed by UDP-N-acetylglucosamine diphosphorylase / glucose-1-phosphate thymidylyltransferase / UDP-N-acetylgalactosamine diphosphorylase / glucosamine-1-phosphate N-acetyltransferase / galactosamine-1-phosphate N-acetyltransferase: MSWAN_0358.
Step 5: N-Acetyl-alpha-D-galactosamine 1-phosphate <=> UDP-N-acetyl-D-galactosamine. UTP + N-Acetyl-alpha-D-galactosamine 1-phosphate <=> Diphosphate + UDP-N-acetyl-D-galactosamine (R10183, EC 2.7.7.83). Catalysed by UDP-N-acetylglucosamine diphosphorylase / glucose-1-phosphate thymidylyltransferase / UDP-N-acetylgalactosamine diphosphorylase / glucosamine-1-phosphate N-acetyltransferase / galactosamine-1-phosphate N-acetyltransferase: MSWAN_0358.

[Reaction sequence 3 (genes listed for only part of it)]
Step 1: alpha-D-Glucose => alpha-D-Glucose 6-phosphate. Reaction R01786 or R02189. No gene is listed for this step.
Step 2: alpha-D-Glucose 6-phosphate <=> D-Glucose 1-phosphate. D-Glucose 1-phosphate <=> alpha-D-Glucose 6-phosphate (R00959, EC 5.4.2.2). Catalysed by phosphomannomutase / phosphoglucomutase: MSWAN_0179, MSWAN_1539.
Step 3: D-Glucose 1-phosphate <=> UDP-glucose. UTP + D-Glucose 1-phosphate <=> Diphosphate + UDP-glucose (R00289, EC 2.7.7.9). Catalysed by UTP--glucose-1-phosphate uridylyltransferase: MSWAN_0554.

[Reaction sequence 4 (genes listed for only part of it)]
Step 1: D-Mannose => D-Mannose 6-phosphate. Reaction R01326. No gene is listed for this step.
Step 2: D-Mannose 6-phosphate <=> D-Mannose 1-phosphate (R01818, EC 5.4.2.8). Catalysed by phosphomannomutase / phosphoglucomutase: MSWAN_0179, MSWAN_1539.
Step 3: D-Mannose 1-phosphate <=> GDP-mannose. GTP + D-Mannose 1-phosphate <=> Diphosphate + GDP-mannose (R00885, EC 2.7.7.13). Catalysed by mannose-1-phosphate guanylyltransferase: MSWAN_1538.

[Further reactions]
* UDP-glucose => UDP-glucuronate. UDP-glucose + H2O + 2 NAD+ <=> UDP-glucuronate + 2 NADH + 2 H+ (R00286, EC 1.1.1.22). Catalysed by UDPglucose 6-dehydrogenase: MSWAN_1588.
* UDP-glucose <=> UDP-alpha-D-galactose (R00291, EC 5.1.3.2). Catalysed by UDP-glucose 4-epimerase: MSWAN_0555.
* UDP-N-acetyl-alpha-D-glucosamine <=> UDP-N-acetyl-D-galactosamine (R00418, EC 5.1.3.7). Catalysed by UDP-N-acetylglucosamine/UDP-N-acetyl-alpha-D-glucosaminouronate 4-epimerase: MSWAN_0937.
* UDP-N-acetyl-alpha-D-glucosamine <=> UDP-N-acetyl-D-mannosamine (R00420, EC 5.1.3.14). Catalysed by UDP-N-acetylglucosamine 2-epimerase (non-hydrolysing): MSWAN_0669, MSWAN_1520.
* D-Glucose 1-phosphate => dTDP-glucose. dTTP + D-Glucose 1-phosphate <=> Diphosphate + dTDP-glucose (R02328, EC 2.7.7.24). Catalysed by glucose-1-phosphate thymidylyltransferase: MSWAN_0553; UDP-N-acetylglucosamine diphosphorylase / glucose-1-phosphate thymidylyltransferase / UDP-N-acetylgalactosamine diphosphorylase / glucosamine-1-phosphate N-acetyltransferase / galactosamine-1-phosphate N-acetyltransferase: MSWAN_0358.

The pathway described above: Amino sugar and nucleotide sugar metabolism - Methanobacterium paludis
KEGG pathway mew00520
Class: Metabolism > Glycan biosynthesis and metabolism

[Modules complete in this genome]
* UDP-GlcNAc biosynthesis, prokaryotes, Fru-6P => UDP-GlcNAc (M00909)
